LPS lipid A biosynthesis in Falsigemmobacter intermedius

Class: Bacterial outer membrane biogenesis. Proteins placed by automatic annotation (unreviewed entries).

Member: glucosamine-1-phosphate N-acetyltransferase (EC 2.3.1.157); UDP-N-acetylglucosamine diphosphorylase (EC 2.7.7.23). Genes: glmU (EP867_14445, A0A444M928)
  alpha-D-glucosamine 1-phosphate + acetyl-CoA = N-acetyl-alpha-D-glucosamine 1-phosphate + CoA + H(+) [RHEA:13725]
  N-acetyl-alpha-D-glucosamine 1-phosphate + UTP + H(+) = UDP-N-acetyl-alpha-D-glucosamine + diphosphate [RHEA:13509]
Member: UDP-3-O-(3-hydroxymyristoyl)glucosamine N-acyltransferase (EC 2.3.1.191). Genes: lpxD (EP867_03195, A0A3S3VYB1)
  a UDP-3-O-[(3R)-3-hydroxyacyl]-alpha-D-glucosamine + a (3R)-hydroxyacyl-[ACP] = a UDP-2-N,3-O-bis[(3R)-3-hydroxyacyl]-alpha-D-glucosamine + holo-[ACP] + H(+) [RHEA:53836]
